Streptomycin biosynthesis - Deinococcus sonorensis
KEGG pathway dsc00521
Organism: Deinococcus sonorensis (Prokaryotes > Bacteria > Deinococcota > Deinococcus)
Derived from the reference map by orthology, which does not show that the pathway is active here.
Only part of this genome's gene assignments is listed here.
Class: Metabolism > Biosynthesis of other secondary metabolites

Streptomycin is an aminocyclitol-aminoglycoside antibiotic produced by Streptomyces griseus. Streptomycin consists of aminocyclitol (streptidine), 6-deoxyhexose (streptose), and N-methyl-L-glucosamine moieties, which are formed by independent biosynthetic pathways. All of the moieties are derived from D-glucose. The streptidine moiety is synthesized via myo-inositol, which is then oxidized at C-1 and transaminated to give scyllo-inosamine. After phosphorylation, the compound is transamidinated by arginine. The same procedure is repeated at the C-3 position. The streptose moiety is made from D-glucose via a dTDP-glucose pathway. The exact biosynthetic route for the N-methyl-L-glucosamine moiety is unknown, though the biosynthetic gene cluster have been proposed.

dTDP-L-Rha biosynthesis, Glc-1P => dTDP-L-Rha (module M00793, complete in this genome)
1. D-Glucose 1-phosphate => dTDP-glucose. dTTP + D-Glucose 1-phosphate <=> Diphosphate + dTDP-glucose (R02328, EC 2.7.7.24). Catalysed by glucose-1-phosphate thymidylyltransferase: ABOD76_08400.
2. dTDP-glucose => dTDP-4-oxo-6-deoxy-D-glucose. dTDP-glucose <=> dTDP-4-oxo-6-deoxy-D-glucose + H2O (R06513, EC 4.2.1.46). Catalysed by dTDP-glucose 4,6-dehydratase: rfbB (ABOD76_11205).
3. dTDP-4-oxo-6-deoxy-D-glucose => dTDP-4-dehydro-beta-L-rhamnose. Reaction R06514.
4. dTDP-4-dehydro-beta-L-rhamnose => dTDP-L-rhamnose. Reaction R02777.

Further reactions
* D-Glucose 1-phosphate <=> D-Glucose 6-phosphate (R08639, EC 5.4.2.2). Catalysed by phosphoglucomutase: pgm (ABOD76_05840).
* D-Glucose => D-Glucose 6-phosphate. ATP + D-Glucose <=> ADP + D-Glucose 6-phosphate (R00299, EC 2.7.1.2). Catalysed by glucokinase: ABOD76_10740, ABOD76_21130.

Modules complete in this genome
* dTDP-L-Rha biosynthesis, Glc-1P => dTDP-L-Rha (M00793)
